Organism: Panicum hallii
Source: MapMan bin assignment (PLAZA 5.0)

Regulation (24):
Pahal.7G119600, Pahal.9G139400, Pahal.9G532100, Pahal.5G016500, Pahal.3G508700, Pahal.3G190700, Pahal.7G119700, Pahal.3G111800, Pahal.1G393300, Pahal.1G012100, Pahal.8G225500, Pahal.3G255500, Pahal.9G543500, Pahal.9G139200, Pahal.9G448000, Pahal.2G456100, Pahal.6G027500, Pahal.5G200400, Pahal.2G399500, Pahal.9G106400, Pahal.1G393200, Pahal.8G069300, Pahal.1G204700, Pahal.9G139300

Chelation-based strategy (31):
Pahal.9G491400, Pahal.1G329000, Pahal.7G226600, Pahal.2G037900, Pahal.1G318300, Pahal.5G104700, Pahal.3G064900, Pahal.1G011500, Pahal.9G042500, Pahal.7G126300, Pahal.6G066300, Pahal.5G537800, Pahal.7G226900, Pahal.3G351500, Pahal.2G496500, Pahal.7G126100, Pahal.1G154500, Pahal.7G287000, Pahal.7G237800, Pahal.1G011700, Pahal.1G329100, Pahal.7G226800, Pahal.1G329200, Pahal.7G238000, Pahal.3G444100,
Pahal.7G335700, Pahal.3G065100, Pahal.7G226700, Pahal.3G351300, Pahal.1G011600, Pahal.9G538900

Storage (9):
Pahal.1G066100, Pahal.2G256300, Pahal.2G321100, Pahal.2G322800, Pahal.2G323000, Pahal.3G002200, Pahal.4G073400, Pahal.7G180200, Pahal.8G002700

Long-distance transport (8):
Pahal.5G042400, Pahal.4G111500, Pahal.8G040100, Pahal.9G398200, Pahal.1G341000, Pahal.9G201000, Pahal.9G552400, Pahal.8G040200

MapMan bin: Nutrient uptake > metal homeostasis > iron
Identifier: 25.4.2
Parent bin: Nutrient uptake > metal homeostasis
Child terms with annotated genes: Nutrient uptake > metal homeostasis > iron > regulation (24); Nutrient uptake > metal homeostasis > iron > chelation-based strategy uptake (31); Nutrient uptake > metal homeostasis > iron > iron storage (9); Nutrient uptake > metal homeostasis > iron > long-distance iron transport (8)
